ABC transporters - Ehrlichia canis
KEGG pathway ecn02010
Organism: Ehrlichia canis (Prokaryotes > Bacteria > Alphaproteobacteria > Ehrlichia)
Genes are placed on KEGG's reference pathway by orthology. The organism may not use every step.
Class: Environmental Information Processing > Membrane transport

The ATP-binding cassette (ABC) transporters form one of the largest known protein families, and are widespread in bacteria, archaea, and eukaryotes. They couple ATP hydrolysis to active transport of a wide variety of substrates such as ions, sugars, lipids, sterols, peptides, proteins, and drugs. The structure of a prokaryotic ABC transporter usually consists of three components; typically two integral membrane proteins each having six transmembrane segments, two peripheral proteins that bind and hydrolyze ATP, and a periplasmic (or lipoprotein) substrate-binding protein. Many of the genes for the three components form operons as in fact observed in many bacterial and archaeal genomes. On the other hand, in a typical eukaryotic ABC transporter, the membrane spanning protein and the ATP-binding protein are fused, forming a multi-domain protein with the membrane-spanning domain (MSD) and the nucleotide-binding domain (NBD).

Interactions and regulation (reference wiring, genes placed by orthology)
  Key: -> activation, -| inhibition, => induced expression, =| repressed expression, --- binding, -+- dissociation, ..> indirect effect, -/- lost interaction, ... state change.
  Orthophosphate is linked to the complex of Ecaj_0578 [pstB] + Ecaj_0536 [pstA] + Ecaj_0145 [pstC] + Ecaj_0150 [pstS] (relation type not given)
  Fe3+ is linked to the complex of Ecaj_0243 [afuC] + Ecaj_0154 [afuB] + Ecaj_0128 [afuA] (relation type not given)
  Lipoprotein is linked to the complex of Ecaj_0117 [lolD] + Ecaj_0078 [lolC_E_F] (relation type not given)
  Heme is linked to the complex of Ecaj_0708 [ccmA] + Ecaj_0037 [ccmB] + Ecaj_0682 [ccmC] (relation type not given)
  Phospholipid is linked to the complex of Ecaj_0051 [mlaF] + Ecaj_0050 [mlaE] + Ecaj_0040 [mlaC] + Ecaj_0123 [mlaD] (relation type not given)
  Zinc cation is linked to the complex of Ecaj_0249 [znuC] + Ecaj_0514 [znuB] + Ecaj_0248 [znuA] (relation type not given)

Genes
  Ecaj_0128: extracellular solute-binding protein, family 1 [K02012]
  Ecaj_0154: Binding-protein-dependent transport systems inner membrane component [K02011]
  Ecaj_0243: ABC transporter [K02010; EC 7.2.2.7]
  Ecaj_0040: putative ABC-type transport system involved in resistance to organic solvents auxiliary component [K07323]
  Ecaj_0123: Hypothetical membrane protein [K02067]
  Ecaj_0050: protein of unknown function DUF140 [K02066]
  Ecaj_0051: ABC transporter [K02065]
  Ecaj_0150: phosphate ABC transporter substrate-binding protein, PhoT family [K02040]
  Ecaj_0145: phosphate ABC transporter membrane protein 1, PhoT family [K02037]
  Ecaj_0536: phosphate ABC transporter membrane protein 2, PhoT family [K02038]
  Ecaj_0578: phosphate ABC transporter ATP-binding protein, PhoT family [K02036; EC 7.3.2.1]
  Ecaj_0248: Periplasmic solute binding protein [K09815]
  Ecaj_0514: ABC transporter, family 3 [K09816]
  Ecaj_0249: ABC transporter [K09817; EC 7.2.2.20]
  Ecaj_0078: protein of unknown function DUF214 [K09808]
  Ecaj_0117: ABC transporter [K09810; EC 7.6.2.-]
  Ecaj_0682: Cytochrome c-type biogenesis protein CcmC [K02195]
  Ecaj_0037: heme exporter protein CcmB [K02194]
  Ecaj_0708: ABC transporter [K02193; EC 7.6.2.5]
  Ecaj_0631: Type I secretion system ATPase, PrtD [K12536]

Compounds on the reference map, across all species
Orthophosphate; L-Glutamate; D-Glucose; Heme; Manganese; Glycine; Zinc cation; L-Alanine; L-Lysine; L-Aspartate; Glutathione; Sulfate; L-Arginine; L-Glutamine; L-Serine; Copper; L-Ornithine; L-Phenylalanine; Urea; Nitrite; Sucrose; sn-Glycerol 3-phosphate; D-Fructose; Oligopeptide; Dipeptide; Choline; Glycerol; Biotin; D-Ribose; L-Leucine; Putrescine; L-Histidine; myo-Inositol; N-Acetyl-D-glucosamine; L-Proline; L-Amino acid; D-Mannose; Cobalt ion; D-Xylose; L-Valine; Cellobiose; L-Threonine; Maltose; Adenosine; Lactose; Nitrate; Taurine; Riboflavin; L-Arabinose; HCO3-; Nickel; Inosine; Uridine; Spermidine; Thiosulfate; Deoxyguanosine; D-Galacturonate; Lipopolysaccharide; Thiamine; Xylitol; Guanosine; Mannitol; L-Isoleucine; 5-Aminolevulinate; Pectate; Cytidine; Carnitine; L-Cystine; Raffinose; Erythritol; Deoxyuridine; Deoxyadenosine; Betaine; D-Sorbitol; D-Methionine; Phospholipid; Deoxycytidine; Choline sulfate; Cyclomaltodextrin; alpha,alpha-Trehalose; Orthophosphoric monoester; Hydroxyproline; Inositol 1-phosphate; 4-Trimethylammoniobutanoate; 4-Amino-5-hydroxymethyl-2-methylpyrimidine; Sodium cation; Cyanate; D-Allose; Phthalate; Xylobiose; Bacitracin; Chitobiose; Nopaline; D-Rhamnose; Xanthosine; Lipoprotein; Maltotriose; Maltodextrin; Oleandomycin; Isomaltotriose; Digalacturonate; 2-Aminoethylphosphonate; Galactose oligosaccharide; Methyl beta-D-galactoside; (E)-4-(Trimethylammonio)but-2-enoate; Octopine; Ciprofloxacin; Melibiose; Deoxyinosine; Vitamin B12; Fe(III)hydroxamate; Fe(III)dicitrate; Fe-enterobactin; Molybdate; Norfloxacin; Capsular polysaccharide; Lipo-oligosaccharide; Teichoic acid; Hemine; Sparfloxacin; Moxifloxacin; Polymyxin B; Colistin sulfate; Fe2+; Fe3+; Alkanesulfonate; Coelichelin; AI-2; Mannopine; Nickel(2+); N-Formyl-4-amino-5-aminomethyl-2-methylpyrimidine; alpha-1,5-L-Arabinobiose; alpha-1,5-L-Arabinotriose; alpha-1,5-L-Arabinotetraose; Aldotetraouronic acid; Tungstate; D-Galactofuranose; S-Methyl-L-cysteine; Maltotetraose
